L-serine biosynthesis in Glycomyces artemisiae

Class: Amino-acid biosynthesis. Proteins placed by automatic annotation (unreviewed entries).

Sub-pathway: L-serine from 3-phospho-D-glycerate
Step 1 of 3: phosphoglycerate dehydrogenase (EC 1.1.1.95); 2-oxoglutarate reductase (EC 1.1.1.399). Genes: B0I28_105139 (A0A2T0UKL3)
  (2R)-3-phosphoglycerate + NAD(+) = 3-phosphooxypyruvate + NADH + H(+) [RHEA:12641]
  (R)-2-hydroxyglutarate + NAD(+) = 2-oxoglutarate + NADH + H(+) [RHEA:49612]
Step 2 of 3: phosphoserine transaminase (EC 2.6.1.52). Genes: B0I28_10276 (A0A2T0URA7)
  O-phospho-L-serine + 2-oxoglutarate = 3-phosphooxypyruvate + L-glutamate [RHEA:14329]
  4-(phosphooxy)-L-threonine + 2-oxoglutarate = (R)-3-hydroxy-2-oxo-4-phosphooxybutanoate + L-glutamate [RHEA:16573]
